AGORA2 Lactobacillus buchneri CD034: Glycerophospholipid metabolism (part 1 of 2)
Organism: Lactobacillus buchneri CD034
179 reactions and 69 genes.
Reactions are grouped by the subsystem they have in other AGORA2 strains.

reaction | equation | compartment | EC | gene rule | PMID
14-methyl-hexa-decanoyl-ACP[acyl-carrier-protein] transferase | 14-methyl-hexa-decanoyl-ACP + CoA <=> acyl carrier protein + fa12coa,Anteiso-C17:0 CoA Anteisoheptadecanoyl-CoA | cytoplasm | 2.3.1.180 | LBUCD034_RS08465 | -
2-methylbutanoyl-CoA[acyl-carrier-protein] transferase | 2-methylbutanoyl-CoA(4-) + acyl carrier protein <=> 2-methylbutanoyl-ACP,2-methylbutyryl-ACP + CoA | cytoplasm | 2.3.1.180 | LBUCD034_RS08465 | -
12-methyl-tetra-decanoyl-ACP[acyl-carrier-protein] transferase | 12-methyl-tetra-decanoyl-ACP + CoA <=> acyl carrier protein + fa4coa,Anteiso-C15:0 CoA Anteisopentadecanoyl-CoA | cytoplasm | 2.3.1.180 | LBUCD034_RS08465 | -
2-methylpropionyl-CoA[acyl-carrier-protein] transferase | acyl carrier protein + isobutyryl-CoA(4-) <=> 2-methylpropionyl-ACP,isobutyryl-ACP + CoA | cytoplasm | 2.3.1.180 | LBUCD034_RS08465 | -
14-methyl-pentadecanoyl-ACP[acyl-carrier-protein] transferase | 14-methyl-pentadecanoyl-ACP + CoA <=> acyl carrier protein + fa6coa,Iso-C16:0 CoA Isohexadecanoyl-CoA | cytoplasm | 2.3.1.180 | LBUCD034_RS08465 | -
15-methyl-hexa-decanoyl-ACP[acyl-carrier-protein] transferase | 15-methyl-hexa-decanoyl-ACP + CoA <=> acyl carrier protein + fa11coa, Iso-C17:0 CoA Isoheptadecanoyl-CoA | cytoplasm | 2.3.1.180 | LBUCD034_RS08465 | -
13-methyl-tetra-decanoyl-ACP[acyl-carrier-protein] transferase | 13-methyl-tetra-decanoyl-ACP + CoA <=> acyl carrier protein + fa3coa,Iso-C15:0 CoA Isopentadecanoyl-CoA | cytoplasm | 2.3.1.180 | LBUCD034_RS08465 | -
12-methyl-tridecanoyl-ACP[acyl-carrier-protein] transferase | 12-methyl-tridecanoyl-ACP + CoA <=> acyl carrier protein + fa1coa,Iso-C14:0 CoA Isotetradecanoyl-CoA | cytoplasm | 2.3.1.180 | LBUCD034_RS08465 | -
3-methylbutanoyl-CoA[acyl-carrier-protein] transferase | acyl carrier protein + Isovaleryl-CoA <=> 3-methylbutanoyl-ACP,isovaleryl-ACP + CoA | cytoplasm | 2.3.1.180 | LBUCD034_RS08465 | -
Malonyl CoAacyl carrier protein S malonyltransferase | acyl carrier protein + Malonyl-CoA => CoA + Malonyl-[acyl-carrier protein] | cytoplasm | - | LBUCD034_RS08465 | -
hexadecanoyl-ACP[acyl-carrier-protein] transferase | CoA + Palmitoyl-ACP (n-C16:0ACP) <=> acyl carrier protein + Palmitoyl-CoA (n-C16:0CoA) | cytoplasm | 2.3.1.180 | LBUCD034_RS08465 | -
stearyl-ACP[acyl-carrier-protein] transferase | CoA + Octadecanoyl-ACP (n-C18:0ACP) <=> acyl carrier protein + Stearoyl-CoA (n-C18:0CoA) | cytoplasm | 2.3.1.180 | LBUCD034_RS08465 | -
tetradecanoyl-ACP[acyl-carrier-protein] transferase | CoA + Myristoyl-ACP (n-C14:0ACP) <=> acyl carrier protein + Tetradecanoyl-CoA (n-C14:0CoA) | cytoplasm | 2.3.1.180 | LBUCD034_RS08465 | -
myristoyl-1-acylglycerol-3-phosphate O-acyltransferase | 1-tetradecanoyl-sn-glycerol 3-phosphate + Tetradecanoyl-CoA (n-C14:0CoA) => CoA + 1,2-ditetradecanoyl-sn-glycerol 3-phosphate | cytoplasm | 2.3.1.51 | WP_014939885.1 or LBUCD034_RS05360 or WP_014940593.1 | -
CDP-diacylglycerol synthetase (n-C14:0) | CTP + H+ + 1,2-ditetradecanoyl-sn-glycerol 3-phosphate => CDP-1,2-ditetradecanoylglycerol + Diphosphate | cytoplasm | 2.7.7.41 | KE627_RS10980 [WP_013727791.1] or LBUCD034_RS05415 | -
Phosphatidylglycerol synthase (n-C14:0) | CDP-1,2-ditetradecanoylglycerol + Glycerol 3-phosphate => CMP + H+ + Phosphatidylglycerophosphate (ditetradecanoyl, n-C14:0) | cytoplasm | 2.7.8.5 | pgsA [WP_014939844.1] or LBUCD034_RS05085 | -
phosphatidylglycerol phosphate phosphatase (n-C14:0) | H2O + Phosphatidylglycerophosphate (ditetradecanoyl, n-C14:0) => Phosphatidylglycerol (ditetradecanoyl, n-C14:0) + phosphate | cytoplasm | 3.1.3.27 | KE627_RS04290 [WP_013728798.1] | -
myristoyl-cardiolipin synthase | 2 Phosphatidylglycerol (ditetradecanoyl, n-C14:0) <=> cardiolipin (tetratetradecanoyl, n-C14:0) + Glycerol | cytoplasm | 2.7.8.- | LBUCD034_RS11150 | -
palmitoyl-cardiolipin synthase | 2 Phosphatidylglycerol (dihexadecanoyl, n-C16:0) <=> cardiolipin (tetrahexadecanoyl, n-C16:0) + Glycerol | cytoplasm | 2.7.8.- | LBUCD034_RS11150 | -
stearoyl-cardiolipin synthase | 2 Phosphatidylglycerol (dioctadecanoyl, n-C18:0) <=> cardiolipin (tetraoctadecanoyl, n-C18:0) + Glycerol | cytoplasm | 2.7.8.- | LBUCD034_RS11150 | -
anteisopentadecanoyl-cardiolipin synthase | 2 Phosphatidylglycerol (12-methyl-tetradecanoyl, anteiso-C15) <=> cardiolipin (12-methyl-tetradecanoyl, anteiso-C15) + Glycerol | cytoplasm | 2.7.8.- | LBUCD034_RS11150 | -
anteisoheptadecanoyl-cardiolipin synthase | 2 Phosphatidylglycerol (14-methyl-hexadecanoyl, anteiso-C17) <=> cardiolipin (14-methyl-hexadecanoyl, anteiso-C17) + Glycerol | cytoplasm | 2.7.8.- | LBUCD034_RS11150 | -
isotetradecanoyl-cardiolipin synthase | 2 Phosphatidylglycerol (12-methyltridecanoyl, iso-C14) <=> cardiolipin (12-methyl-tridecanoyl, iso-C14) + Glycerol | cytoplasm | 2.7.8.- | LBUCD034_RS11150 | -
isopentadecanoyl-cardiolipin synthase | 2 Phosphatidylglycerol (13-methyltetradecanoyl, iso-C15) <=> cardiolipin (13-methyl-tetradecanoyl, iso-C15) + Glycerol | cytoplasm | 2.7.8.- | LBUCD034_RS11150 | -
isohexadecanoyl-cardiolipin synthase | 2 Phosphatidylglycerol (14-methylpentadecanoyl, iso-C16) <=> cardiolipin (14-methyl-pentadecanoyl, iso-C16) + Glycerol | cytoplasm | 2.7.8.- | LBUCD034_RS11150 | -
isoheptadecanoyl-cardiolipin synthase | 2 Phosphatidylglycerol (15-methyl-hexadecanoyl, iso-C17) <=> cardiolipin (15-methyl-hexadecanoyl, iso-C17) + Glycerol | cytoplasm | 2.7.8.- | LBUCD034_RS11150 | -
cardiolipin synthase | 2 Phosphatidylglycerol <=> cardiolipin + Glycerol | cytoplasm | - | WP_044502744.1 | -
Glycerol dehydratase | Glycerol => 3-Hydroxypropanal + H2O | cytoplasm | 4.2.1.30 | - | -
Glycerol dehydrogenase | Glycerol + NAD+ => glycerone + H+ + NADH | cytoplasm | 1.1.1.6 | LBUCD034_RS11135 or WP_014940718.1 or LBUCD034_RS11135 or WP_014940718.1 | -
Glycerol Kinase | ATP + Glycerol => ADP + Glycerol 3-phosphate + H+ | cytoplasm | 2.7.1.30 | WP_014939952.1 or glpK [WP_013727343.1] or LBUCD034_RS02650 or LBUCD034_RS05840 | -
glycerol-3-phosphate acyltransferase (C12:0) | Dodecanoyl-ACP (n-C12:0ACP) + Glycerol 3-phosphate => 1-acyl-sn-glycerol 3-phosphate(2-) + acyl carrier protein | cytoplasm | 2.3.1.15 | WP_014939984.1 or (LBUCD034_RS06065 and LBUCD034_RS06145) | -
1-tetradecanoyl-sn-glycerol 3-phosphate O-acyltransferase (n-C12:0) | 1-acyl-sn-glycerol 3-phosphate(2-) + Dodecanoyl-ACP (n-C12:0ACP) => acyl carrier protein + 1,2-didodecanoyl-sn-glycerol 3-phosphate | cytoplasm | 2.3.1.51 | WP_014939885.1 or LBUCD034_RS05360 or WP_014940593.1 | -
CDP-diacylglycerol synthetase (n-C12:0) | CTP + H+ + 1,2-didodecanoyl-sn-glycerol 3-phosphate => CDP-1,2-didodecanoylglycerol + Diphosphate | cytoplasm | 2.7.7.41 | KE627_RS10980 [WP_013727791.1] or LBUCD034_RS05415 | -
Phosphatidylglycerol synthase (n-C12:0) | CDP-1,2-didodecanoylglycerol + Glycerol 3-phosphate => CMP + H+ + Phosphatidylglycerophosphate (didodecanoyl, n-C12:0) | cytoplasm | 2.7.8.5 | LBUCD034_RS05085 or pgsA [WP_014939844.1] | -
phosphatidylglycerol phosphate phosphatase (n-C14:0) | H2O + Phosphatidylglycerophosphate (didodecanoyl, n-C12:0) => Phosphatidylglycerol (didodecanoyl, n-C12:0) + phosphate | cytoplasm | 3.1.3.27 | KE627_RS04290 [WP_013728798.1] | -
Lysophospholipase L1 (2-acylglycerophosphotidate, n-C12:0) | 1-acyl-sn-glycerol 3-phosphate(2-) + H2O => laurate + Glycerol 3-phosphate + H+ | cytoplasm | 3.1.1.5 | LBUCD034_RS05660 | -
glycerol-3-phosphate acyltransferase (C14:0) | Glycerol 3-phosphate + Myristoyl-ACP (n-C14:0ACP) => 1-tetradecanoyl-sn-glycerol 3-phosphate + acyl carrier protein | cytoplasm | 2.3.1.15 | WP_014939984.1 or (LBUCD034_RS06145 and LBUCD034_RS06065) | -
1-tetradecanoyl-sn-glycerol 3-phosphate O-acyltransferase (n-C14:0) | 1-tetradecanoyl-sn-glycerol 3-phosphate + Myristoyl-ACP (n-C14:0ACP) => acyl carrier protein + 1,2-ditetradecanoyl-sn-glycerol 3-phosphate | cytoplasm | 2.3.1.51 | WP_014940593.1 or WP_014939885.1 or LBUCD034_RS05360 | -
Lysophospholipase L1 (2-acylglycerophosphotidate, n-C14:0) | 1-tetradecanoyl-sn-glycerol 3-phosphate + H2O => Glycerol 3-phosphate + H+ + tetradecanoate (n-C14:0) | cytoplasm | 3.1.1.5 | LBUCD034_RS05660 | -
glycerol-3-phosphate acyltransferase (C14:1) | Glycerol 3-phosphate + cis-tetradec-7-enoyl-[acyl-carrier protein] (n-C14:1) => 1-tetradec-7-enoyl-sn-glycerol 3-phosphate + acyl carrier protein | cytoplasm | 2.3.1.15 | WP_014939984.1 or (LBUCD034_RS06065 and LBUCD034_RS06145) | -
1-tetradec-7-enoyl-sn-glycerol 3-phosphate O-acyltransferase (n-C14:1) | 1-tetradec-7-enoyl-sn-glycerol 3-phosphate + cis-tetradec-7-enoyl-[acyl-carrier protein] (n-C14:1) => acyl carrier protein + 1,2-ditetradec-7-enoyl-sn-glycerol 3-phosphate | cytoplasm | 2.3.1.51 | LBUCD034_RS05360 or WP_014939885.1 or WP_014940593.1 | -
CDP-diacylglycerol synthetase (n-C14:1) | CTP + H+ + 1,2-ditetradec-7-enoyl-sn-glycerol 3-phosphate => CDP-1,2-ditetradec-7-enoylglycerol + Diphosphate | cytoplasm | 2.7.7.41 | KE627_RS10980 [WP_013727791.1] or LBUCD034_RS05415 | -
Phosphatidylglycerol synthase (n-C14:1) | CDP-1,2-ditetradec-7-enoylglycerol + Glycerol 3-phosphate => CMP + H+ + Phosphatidylglycerophosphate (ditetradec-7-enoyl, n-C14:1) | cytoplasm | 2.7.8.5 | LBUCD034_RS05085 or pgsA [WP_014939844.1] | -
phosphatidylglycerol phosphate phosphatase (n-C14:1) | H2O + Phosphatidylglycerophosphate (ditetradec-7-enoyl, n-C14:1) => Phosphatidylglycerol (ditetradec-7-enoyl, n-C14:1) + phosphate | cytoplasm | 3.1.3.27 | KE627_RS04290 [WP_013728798.1] | -
Lysophospholipase L1 (2-acylglycerophosphotidate, n-C14:1) | 1-tetradec-7-enoyl-sn-glycerol 3-phosphate + H2O => Glycerol 3-phosphate + H+ + tetradecenoate (n-C14:1) | cytoplasm | 3.1.1.5 | LBUCD034_RS05660 | -
glycerol-3-phosphate acyltransferase (C16:0) | Glycerol 3-phosphate + Palmitoyl-ACP (n-C16:0ACP) => 1-hexadecanoyl-sn-glycerol 3-phosphate + acyl carrier protein | cytoplasm | 2.3.1.15 | WP_014939984.1 or (LBUCD034_RS06145 and LBUCD034_RS06065) | -
palmitoyl-1-acylglycerol-3-phosphate O-acyltransferase | 1-hexadecanoyl-sn-glycerol 3-phosphate + Palmitoyl-CoA (n-C16:0CoA) => CoA + 1,2-dihexadecanoyl-sn-glycerol 3-phosphate | cytoplasm | 2.3.1.51 | WP_014939885.1 or LBUCD034_RS05360 or WP_014940593.1 | -
CDP-diacylglycerol synthetase (n-C16:0) | CTP + H+ + 1,2-dihexadecanoyl-sn-glycerol 3-phosphate => CDP-1,2-dihexadecanoylglycerol + Diphosphate | cytoplasm | 2.7.7.41 | KE627_RS10980 [WP_013727791.1] or LBUCD034_RS05415 | -
Phosphatidylglycerol synthase (n-C16:0) | CDP-1,2-dihexadecanoylglycerol + Glycerol 3-phosphate => CMP + H+ + Phosphatidylglycerophosphate (dihexadecanoyl, n-C16:0) | cytoplasm | 2.7.8.5 | pgsA [WP_014939844.1] or LBUCD034_RS05085 | -
phosphatidylglycerol phosphate phosphatase (n-C16:0) | H2O + Phosphatidylglycerophosphate (dihexadecanoyl, n-C16:0) => Phosphatidylglycerol (dihexadecanoyl, n-C16:0) + phosphate | cytoplasm | 3.1.3.27 | KE627_RS04290 [WP_013728798.1] | -
1-hexadecanoyl-sn-glycerol 3-phosphate O-acyltransferase (n-C16:0) | 1-hexadecanoyl-sn-glycerol 3-phosphate + Palmitoyl-ACP (n-C16:0ACP) => acyl carrier protein + 1,2-dihexadecanoyl-sn-glycerol 3-phosphate | cytoplasm | 2.3.1.51 | WP_014940593.1 or WP_014939885.1 or LBUCD034_RS05360 | -
Lysophospholipase L1 (2-acylglycerophosphotidate, n-C16:0) | 1-hexadecanoyl-sn-glycerol 3-phosphate + H2O => Glycerol 3-phosphate + H+ + Hexadecanoate (n-C16:0) | cytoplasm | 3.1.1.5 | LBUCD034_RS05660 | -
glycerol-3-phosphate acyltransferase (C16:1) | Glycerol 3-phosphate + cis-hexadec-9-enoyl-[acyl-carrier protein] (n-C16:1) => 1-hexadec-9-enoyl-sn-glycerol 3-phosphate + acyl carrier protein | cytoplasm | 2.3.1.15 | WP_014939984.1 or (LBUCD034_RS06065 and LBUCD034_RS06145) | -
1-hexadec-7-enoyl-sn-glycerol 3-phosphate O-acyltransferase (n-C16:1) | 1-hexadec-9-enoyl-sn-glycerol 3-phosphate + cis-hexadec-9-enoyl-[acyl-carrier protein] (n-C16:1) => acyl carrier protein + 1,2-dihexadec-9-enoyl-sn-glycerol 3-phosphate | cytoplasm | 2.3.1.51 | WP_014940593.1 or WP_014939885.1 or LBUCD034_RS05360 | -
CDP-diacylglycerol synthetase (n-C16:1) | CTP + H+ + 1,2-dihexadec-9-enoyl-sn-glycerol 3-phosphate => CDP-1,2-dihexadec-9-enoylglycerol + Diphosphate | cytoplasm | 2.7.7.41 | KE627_RS10980 [WP_013727791.1] or LBUCD034_RS05415 | -
Phosphatidylglycerol synthase (n-C16:1) | CDP-1,2-dihexadec-9-enoylglycerol + Glycerol 3-phosphate => CMP + H+ + Phosphatidylglycerophosphate (dihexadec-9-enoyl, n-C16:1) | cytoplasm | 2.7.8.5 | LBUCD034_RS05085 or pgsA [WP_014939844.1] | -
phosphatidylglycerol phosphate phosphatase (n-C16:1) | H2O + Phosphatidylglycerophosphate (dihexadec-9-enoyl, n-C16:1) => Phosphatidylglycerol (dihexadec-9-enoyl, n-C16:1) + phosphate | cytoplasm | 3.1.3.27 | KE627_RS04290 [WP_013728798.1] | -
Lysophospholipase L1 (2-acylglycerophosphotidate, n-C16:1) | 1-hexadec-9-enoyl-sn-glycerol 3-phosphate + H2O => Glycerol 3-phosphate + H+ + Hexadecenoate (n-C16:1) | cytoplasm | 3.1.1.5 | LBUCD034_RS05660 | -
glycerol-3-phosphate acyltransferase (C18:0) | Glycerol 3-phosphate + Octadecanoyl-ACP (n-C18:0ACP) => 1-octadecanoyl-sn-glycerol 3-phosphate + acyl carrier protein | cytoplasm | 2.3.1.15 | WP_014939984.1 or (LBUCD034_RS06145 and LBUCD034_RS06065) | -
stearoyl-1-acylglycerol-3-phosphate O-acyltransferase | 1-octadecanoyl-sn-glycerol 3-phosphate + Stearoyl-CoA (n-C18:0CoA) => CoA + 1,2-dioctadecanoyl-sn-glycerol 3-phosphate | cytoplasm | 2.3.1.51 | WP_014940593.1 or LBUCD034_RS05360 or WP_014939885.1 | -
CDP-diacylglycerol synthetase (n-C18:0) | CTP + H+ + 1,2-dioctadecanoyl-sn-glycerol 3-phosphate => CDP-1,2-dioctadecanoylglycerol + Diphosphate | cytoplasm | 2.7.7.41 | KE627_RS10980 [WP_013727791.1] or LBUCD034_RS05415 | -
Phosphatidylglycerol synthase (n-C18:0) | CDP-1,2-dioctadecanoylglycerol + Glycerol 3-phosphate => CMP + H+ + Phosphatidylglycerophosphate (dioctadecanoyl, n-C18:0) | cytoplasm | 2.7.8.5 | pgsA [WP_014939844.1] or LBUCD034_RS05085 | -
phosphatidylglycerol phosphate phosphatase (n-C18:0) | H2O + Phosphatidylglycerophosphate (dioctadecanoyl, n-C18:0) => Phosphatidylglycerol (dioctadecanoyl, n-C18:0) + phosphate | cytoplasm | 3.1.3.27 | KE627_RS04290 [WP_013728798.1] | -
Phosphatidylserine syntase (n-C18:0) | CDP-1,2-dioctadecanoylglycerol + L-serine => CMP + H+ + phosphatidylserine (dioctadecanoyl, n-C18:0) | cytoplasm | 2.7.8.8 | - | -
Phosphatidylserine decarboxylase (n-C18:0) | H+ + phosphatidylserine (dioctadecanoyl, n-C18:0) => CO2 + phosphatidylethanolamine (dioctadecanoyl, n-C18:0) | cytoplasm | 4.1.1.65 | - | -
1-octadecanoyl-sn-glycerol 3-phosphate O-acyltransferase (n-C18:0) | 1-octadecanoyl-sn-glycerol 3-phosphate + Octadecanoyl-ACP (n-C18:0ACP) => acyl carrier protein + 1,2-dioctadecanoyl-sn-glycerol 3-phosphate | cytoplasm | 2.3.1.51 | WP_014939885.1 or LBUCD034_RS05360 or WP_014940593.1 | -
Lysophospholipase L1 (2-acylglycerophosphotidate, n-C18:0) | 1-octadecanoyl-sn-glycerol 3-phosphate + H2O => Glycerol 3-phosphate + H+ + octadecanoate (n-C18:0) | cytoplasm | 3.1.1.5 | LBUCD034_RS05660 | -
glycerol-3-phosphate acyltransferase (C18:1) | Glycerol 3-phosphate + cis-octadec-11-enoyl-[acyl-carrier protein] (n-C18:1) => 1-octadec-11-enoyl-sn-glycerol 3-phosphate + acyl carrier protein | cytoplasm | 2.3.1.15 | WP_014939984.1 or (LBUCD034_RS06145 and LBUCD034_RS06065) | -
1-octadec-7-enoyl-sn-glycerol 3-phosphate O-acyltransferase (n-C18:1) | 1-octadec-11-enoyl-sn-glycerol 3-phosphate + cis-octadec-11-enoyl-[acyl-carrier protein] (n-C18:1) => acyl carrier protein + 1,2-dioctadec-11-enoyl-sn-glycerol 3-phosphate | cytoplasm | 2.3.1.51 | WP_014940593.1 or WP_014939885.1 or LBUCD034_RS05360 | -
CDP-diacylglycerol synthetase (n-C18:1) | CTP + H+ + 1,2-dioctadec-11-enoyl-sn-glycerol 3-phosphate => CDP-1,2-dioctadec-11-enoylglycerol + Diphosphate | cytoplasm | 2.7.7.41 | KE627_RS10980 [WP_013727791.1] or LBUCD034_RS05415 | -
Phosphatidylglycerol synthase (n-C18:1) | CDP-1,2-dioctadec-11-enoylglycerol + Glycerol 3-phosphate => CMP + H+ + Phosphatidylglycerophosphate (dioctadec-11-enoyl, n-C18:1) | cytoplasm | 2.7.8.5 | LBUCD034_RS05085 or pgsA [WP_014939844.1] | -
phosphatidylglycerol phosphate phosphatase (n-C18:1) | H2O + Phosphatidylglycerophosphate (dioctadec-11-enoyl, n-C18:1) => Phosphatidylglycerol (dioctadec-11-enoyl, n-C18:1) + phosphate | cytoplasm | 3.1.3.27 | KE627_RS04290 [WP_013728798.1] | -
Lysophospholipase L1 (2-acylglycerophosphotidate, n-C18:1) | 1-octadec-11-enoyl-sn-glycerol 3-phosphate + H2O => Glycerol 3-phosphate + H+ + octadecenoate (n-C18:1) | cytoplasm | 3.1.1.5 | LBUCD034_RS05660 | -
anteisopentadecanoyl-glycerol-3-phosphate O-acyltransferase | fa4coa,Anteiso-C15:0 CoA Anteisopentadecanoyl-CoA + Glycerol 3-phosphate + H+ => 1-anteisopentadecanoyl-sn-glycerol 3-phosphate (12-methyl-tetradecanoyl, anteiso-C15) + CoA | cytoplasm | 2.3.1.15 | WP_014939984.1 or (LBUCD034_RS06145 and LBUCD034_RS06065) | -
anteisopentadecanoyl-1-acylglycerol-3-phosphate O-acyltransferase | 1-anteisopentadecanoyl-sn-glycerol 3-phosphate (12-methyl-tetradecanoyl, anteiso-C15) + fa4coa,Anteiso-C15:0 CoA Anteisopentadecanoyl-CoA => CoA + H+ + 1,2-dianteisopentadecanoyl-sn-glycerol 3-phosphate (12-methyl-tetradecanoyl, anteiso-C15) | cytoplasm | 2.3.1.51 | WP_014940593.1 or WP_014939885.1 or LBUCD034_RS05360 | -
anteisopentadecanoyl-phosphatidate cytidylyltransferase | CTP + H+ + 1,2-dianteisopentadecanoyl-sn-glycerol 3-phosphate (12-methyl-tetradecanoyl, anteiso-C15) => CDP-1,2-dianteisopentadecanoylglycerol (12-methyl-tetradecanoyl, anteiso-C15) + Diphosphate | cytoplasm | 2.7.7.41 | KE627_RS10980 [WP_013727791.1] or LBUCD034_RS05415 | -
anteisopentadecanoyl-CDPdiacylglycerolsn-glycerol-3-phosphate 3-phosphatidyltransferase | CDP-1,2-dianteisopentadecanoylglycerol (12-methyl-tetradecanoyl, anteiso-C15) + Glycerol 3-phosphate => CMP + H+ + Phosphatidylglycerophosphate (12-methyl-tetradecanoyl, anteiso-C15) | cytoplasm | 2.7.8.5 | pgsA [WP_014939844.1] or LBUCD034_RS05085 | -
anteisopentadecanoyl-Phosphatidylglycerophosphate phosphohydrolase | H2O + Phosphatidylglycerophosphate (12-methyl-tetradecanoyl, anteiso-C15) => Phosphatidylglycerol (12-methyl-tetradecanoyl, anteiso-C15) + phosphate | cytoplasm | 3.1.3.27 | KE627_RS04290 [WP_013728798.1] | -
anteisoheptadecanoyl-glycerol-3-phosphate O-acyltransferase | fa12coa,Anteiso-C17:0 CoA Anteisoheptadecanoyl-CoA + Glycerol 3-phosphate => 1-anteisoheptadecanoyl-sn-glycerol 3-phosphate (14-methyl-hexadecanoyl, anteiso-C17) + CoA | cytoplasm | 2.3.1.15 | WP_014939984.1 or (LBUCD034_RS06145 and LBUCD034_RS06065) | -
anteisoheptadecanoyl-1-acylglycerol-3-phosphate O-acyltransferase | 1-anteisoheptadecanoyl-sn-glycerol 3-phosphate (14-methyl-hexadecanoyl, anteiso-C17) + fa12coa,Anteiso-C17:0 CoA Anteisoheptadecanoyl-CoA => CoA + 1,2-dianteisoheptadecanoyl-sn-glycerol 3-phosphate (14-methyl-hexadecanoyl, anteiso-C17) | cytoplasm | 2.3.1.51 | WP_014939885.1 or LBUCD034_RS05360 or WP_014940593.1 | -
anteisoheptadecanoyl-phosphatidate cytidylyltransferase | CTP + H+ + 1,2-dianteisoheptadecanoyl-sn-glycerol 3-phosphate (14-methyl-hexadecanoyl, anteiso-C17) => CDP-1,2-dianteisoheptadecanoylglycerol (14-methyl-hexadecanoyl, anteiso-C17) + Diphosphate | cytoplasm | 2.7.7.41 | KE627_RS10980 [WP_013727791.1] or LBUCD034_RS05415 | -
anteisoheptadecanoyl-CDPdiacylglycerolsn-glycerol-3-phosphate 3-phosphatidyltransferase | CDP-1,2-dianteisoheptadecanoylglycerol (14-methyl-hexadecanoyl, anteiso-C17) + Glycerol 3-phosphate => CMP + H+ + Phosphatidylglycerophosphate (14-methyl-hexadecanoyl, anteiso-C17) | cytoplasm | 2.7.8.5 | pgsA [WP_014939844.1] or LBUCD034_RS05085 | -
anteisoheptadecanoyl-Phosphatidylglycerophosphate phosphohydrolase | H2O + Phosphatidylglycerophosphate (14-methyl-hexadecanoyl, anteiso-C17) => Phosphatidylglycerol (14-methyl-hexadecanoyl, anteiso-C17) + phosphate | cytoplasm | 3.1.3.27 | KE627_RS04290 [WP_013728798.1] | -
anteisoheptadecanoyl-CDPdiacylglycerol-serine O-phosphatidyltransferase | CDP-1,2-dianteisoheptadecanoylglycerol (14-methyl-hexadecanoyl, anteiso-C17) + L-serine => CMP + H+ + Phosphatidylserine (14-methyl-hexadecanoyl, anteiso-C17) | cytoplasm | 2.7.8.8 | - | -
anteisoheptadecanoyl-phosphatidylserine decarboxylase | H+ + Phosphatidylserine (14-methyl-hexadecanoyl, anteiso-C17) => CO2 + Phosphatidylethanolamine (14-methyl-hexadecanoyl, anteiso-C17) | cytoplasm | 4.1.1.65 | - | -
isotetradecanoyl-glycerol-3-phosphate O-acyltransferase | Glycerol 3-phosphate + H+ + fa1coa,Iso-C14:0 CoA Isotetradecanoyl-CoA => 1-isotetradecanoyl-sn-glycerol 3-phosphate (12-methyl-tridecanoyl, iso-C14) + CoA | cytoplasm | 2.3.1.15 | WP_014939984.1 or (LBUCD034_RS06065 and LBUCD034_RS06145) | -
isotetradecanoyl-1-acylglycerol-3-phosphate O-acyltransferase | 1-isotetradecanoyl-sn-glycerol 3-phosphate (12-methyl-tridecanoyl, iso-C14) + fa1coa,Iso-C14:0 CoA Isotetradecanoyl-CoA => CoA + H+ + 1,2-diisotetradecanoyl-sn-glycerol 3-phosphate (12-methyl-tridecanoyl, iso-C14) | cytoplasm | 2.3.1.51 | WP_014939885.1 or LBUCD034_RS05360 or WP_014940593.1 | -
isotetradecanoyl-phosphatidate cytidylyltransferase | CTP + H+ + 1,2-diisotetradecanoyl-sn-glycerol 3-phosphate (12-methyl-tridecanoyl, iso-C14) => CDP-1,2-diisotetradecanoylglycerol (12-methyl-tridecanoyl, iso-C14) + Diphosphate | cytoplasm | 2.7.7.41 | KE627_RS10980 [WP_013727791.1] or LBUCD034_RS05415 | -
isotetradecanoyl-CDPdiacylglycerolsn-glycerol-3-phosphate 3-phosphatidyltransferase | CDP-1,2-diisotetradecanoylglycerol (12-methyl-tridecanoyl, iso-C14) + Glycerol 3-phosphate => CMP + H+ + Phosphatidylglycerophosphate (12-methyltridecanoyl, iso-C14) | cytoplasm | 2.7.8.5 | LBUCD034_RS05085 or pgsA [WP_014939844.1] | -